Organism: Homo sapiens

Predicted complexes listed under this subunit:
1. [this subunit], ENO3 [hu.MAP]
2. [this subunit], RPE [hu.MAP2]
3. [this subunit], DPP3 [hu.MAP2]
4. TAX1BP3, [this subunit] [hu.MAP2]
5. [this subunit], DYNLRB2 [hu.MAP2]
6. [this subunit], AHCY, LDHAL6A, RPE [hu.MAP2]

Subunit: ENO2